One subsystem of EMBL GEMs Lactobacillus brantae DSM 23927, a genome-scale metabolic model of Lactobacillus brantae DSM 23927: 73 reactions and 36 genes.
The model file names no subsystems; reactions are grouped by the subsystem or pathway that their identifiers have in BiGG, VMH, KEGG or MetaCyc, so a group may be only a fragment of its pathway.

reaction | equation | compartment | EC | gene rule | PMID
Adenylate kinase | AMP + ATP ⇌ 2 ADP | cytosol | 2.7.4.3 | WP_057894807.1 | -
Adenylate cyclase | ATP → CAMP + Diphosphate | cytosol | 4.6.1.1 | - | -
3',5'-cyclic-nucleotide phosphodiesterase | CAMP + H2O → AMP + H+ | cytosol | 3.1.4.53 | WP_057894120.1 | -
CMP nucleosidase | CMP + H2O → Cytosine + Alpha-D-Ribose 5-phosphate | cytosol | 3.2.2.10 | - | -
Cytidylate kinase (CMP) | ATP + CMP ⇌ ADP + CDP | cytosol | 2.7.4.25 | WP_057893625.1 | -
Nucleoside-diphosphate kinase (ATP:CDP) | ATP + CDP ⇌ ADP + CTP | cytosol | 2.7.4.6 | WP_057894429.1 | -
Nucleoside-triphosphatase (CTP) | CTP + H2O → CDP + H+ + Phosphate | cytosol | 3.6.1.5 | WP_057894137.1 | -
Ribonucleoside-diphosphate reductase (CDP) | CDP + Reduced thioredoxin → DCDP + H2O + Oxidized thioredoxin | cytosol | 1.17.4.1 | WP_057895121.1 or (WP_057893683.1 and WP_057893684.1) | -
Cytidylate kinase (dCMP) | ATP + DCMP ⇌ ADP + DCDP | cytosol | 2.7.4.25 | WP_057893625.1 | -
Nucleoside-diphosphate kinase (ATP:dCDP) | ATP + DCDP ⇌ ADP + DCTP | cytosol | 2.7.4.6 | WP_057894429.1 | -
Nucleoside triphosphate pyrophosphorylase (dctp) | DCTP + H2O → DCMP + H+ + Diphosphate | cytosol | 3.6.1.65 | WP_057895033.1 or WP_057895054.1 | -
5'-nucleotidase (dCMP) | DCMP + H2O → Deoxycytidine + Phosphate | cytosol | 3.1.3.89 | WP_057893609.1 | -
Deoxycytidine deaminase | Deoxycytidine + H+ + H2O → Deoxyuridine + Ammonium | cytosol | 3.5.4.5 | WP_057893719.1 | -
Deoxyuridine kinase (ATP:Deoxyuridine) | ATP + Deoxyuridine → ADP + DUMP + H+ | cytosol | 2.7.1.21 | WP_057893959.1 | -
5'-nucleotidase (dUMP) | DUMP + H2O → Deoxyuridine + Phosphate | cytosol | 3.1.3.89 | WP_057893609.1 or WP_057894954.1 | -
Deoxyuridine phosphorylase | Deoxyuridine + Phosphate ⇌ 2-Deoxy-D-ribose 1-phosphate + Uracil | cytosol | 2.4.2.4 | WP_057894297.1 | -
Purine-nucleoside phosphorylase (Deoxyadenosine) | Deoxyadenosine + Phosphate ⇌ 2-Deoxy-D-ribose 1-phosphate + Adenine | cytosol | 2.4.2.1 | WP_057895114.1 | -
Purine-nucleoside phosphorylase (Deoxyguanosine) | Deoxyguanosine + Phosphate ⇌ 2-Deoxy-D-ribose 1-phosphate + Guanine | cytosol | 2.4.2.4 | WP_057895114.1 | -
Purine-nucleoside phosphorylase (Deoxyinosine) | Deoxyinosine + Phosphate ⇌ 2-Deoxy-D-ribose 1-phosphate + Hypoxanthine | cytosol | 2.4.2.4 | WP_057895114.1 | -
Thymidine phosphorylase | Phosphate + Thymidine ⇌ 2-Deoxy-D-ribose 1-phosphate + Thymine | cytosol | 2.4.2.4 | WP_057894297.1 | -
Hypoxanthine phosphoribosyltransferase (Hypoxanthine) | Hypoxanthine + 5-Phospho-alpha-D-ribose 1-diphosphate → IMP + Diphosphate | cytosol | 2.4.2.8 | WP_057894992.1 | -
Purine-nucleoside phosphorylase (Inosine) | Inosine + Phosphate ⇌ Hypoxanthine + Alpha-D-Ribose 1-phosphate | cytosol | 2.4.2.15 | WP_057895114.1 | -
Purine-nucleoside phosphorylase (Adenosine) | Adenosine + Phosphate ⇌ Adenine + Alpha-D-Ribose 1-phosphate | cytosol | 2.4.2.1 | WP_057895114.1 | -
Adenine phosphoribosyltransferase | Adenine + 5-Phospho-alpha-D-ribose 1-diphosphate → AMP + Diphosphate | cytosol | 2.4.2.8 | WP_057893750.1 or WP_057895039.1 | -
Purine-nucleoside phosphorylase (Guanosine) | Guanosine + Phosphate ⇌ Guanine + Alpha-D-Ribose 1-phosphate | cytosol | 2.4.2.15 | WP_057895114.1 | -
Guanine deaminase | Guanine + H+ + H2O → Ammonium + Xanthine | cytosol | 3.5.4.3 | WP_057893988.1 | -
Purine-nucleoside phosphorylase (Xanthosine) | Phosphate + Xanthosine ⇌ Alpha-D-Ribose 1-phosphate + Xanthine | cytosol | 2.4.2.1 | WP_057895114.1 | -
Pyrimidine-nucleoside phosphorylase (uracil) | Phosphate + Uridine ⇌ Alpha-D-Ribose 1-phosphate + Uracil | cytosol | 2.4.2.3 | WP_057894297.1 | -
Uracil phosphoribosyltransferase | 5-Phospho-alpha-D-ribose 1-diphosphate + Uracil → Diphosphate + UMP | cytosol | 2.4.2.9 | WP_057893672.1 or WP_057893954.1 | -
5'-nucleotidase (UMP) | H2O + UMP → Phosphate + Uridine | cytosol | 3.1.3.5 | WP_057893609.1 or WP_057894954.1 | -
Uridine kinase  ATPUridine | ATP + Uridine → ADP + H+ + UMP | cytosol | 2.7.1.48 | WP_057893860.1 | -
UMP kinase | ATP + UMP ⇌ ADP + UDP | cytosol | 2.7.4.4 | WP_057893625.1 or WP_057893780.1 | -
Uridine kinase (GTP:Uridine) | GTP + Uridine → GDP + H+ + UMP | cytosol | 2.7.1.48 | WP_057893860.1 | -
Xanthine phosphoribosyltransferase | 5-Phospho-alpha-D-ribose 1-diphosphate + Xanthine → Diphosphate + Xanthosine 5'-phosphate | cytosol | 2.4.2.8 | WP_057894089.1 | -
5'-nucleotidase (XMP) | H2O + Xanthosine 5'-phosphate → Phosphate + Xanthosine | cytosol | 3.1.3.5 | WP_057893609.1 | -
Guanine phosphoribosyltransferase | Guanine + 5-Phospho-alpha-D-ribose 1-diphosphate → GMP + Diphosphate | cytosol | 2.4.2.8 | WP_057893750.1 or WP_057894992.1 or WP_057895039.1 | -
Guanylate kinase (GMP:ATP) | ATP + GMP ⇌ ADP + GDP | cytosol | 2.7.4.8 | WP_057893824.1 or WP_057894457.1 | -
5'-nucleotidase (GMP) | GMP + H2O → Guanosine + Phosphate | cytosol | 3.1.3.5 | WP_057893609.1 | -
Thymidylate synthase | DUMP + 5,10-Methylenetetrahydrofolate → 7,8-Dihydrofolate + DTMP | cytosol | 2.1.1.45 | WP_057893637.1 | -
DTMP kinase | ATP + DTMP ⇌ ADP + DTDP | cytosol | 2.7.4.9 | WP_057894895.1 | -
Nucleoside-diphosphate kinase (ATP:dTDP) | ATP + DTDP ⇌ ADP + DTTP | cytosol | 2.7.4.6 | WP_057894429.1 | -
5'-nucleotidase (dTMP) | DTMP + H2O → Phosphate + Thymidine | cytosol | 3.1.3.89 | WP_057893609.1 or WP_057894954.1 | -
Thymidine kinase (ATP:thymidine) | ATP + Thymidine → ADP + DTMP + H+ | cytosol | 2.7.1.21 | WP_057893959.1 | -
Uridylate kinase (dUMP) | ATP + DUMP ⇌ ADP + DUDP | cytosol | 2.7.4.9 | WP_057893625.1 or WP_057893780.1 or WP_057894895.1 | -
Nucleoside-diphosphate kinase (ATP:dUDP) | ATP + DUDP ⇌ ADP + DUTP | cytosol | 2.7.4.6 | WP_057894429.1 | -
DUTP diphosphatase | DUTP + H2O → DUMP + H+ + Diphosphate | cytosol | 3.6.1.23 | WP_057894859.1 | -
Nucleoside triphosphate pyrophosphorylase (ctp) | CTP + H2O → CMP + H+ + Diphosphate | cytosol | 3.6.1.8 | WP_057895033.1 or WP_057895054.1 | -
Ribonucleoside triphosphate reductase  CTP | CTP + Reduced thioredoxin → DCTP + H2O + Oxidized thioredoxin | cytosol | 1.17.4.2 | WP_057893902.1 or WP_083479205.1 | -
Deoxyadenylate kinase | ATP + DAMP ⇌ ADP + DADP | cytosol | 2.7.4.3 | WP_057893634.1 or WP_057894807.1 | -
Nucleoside-diphosphate kinase (ATP:dADP) | ATP + DADP ⇌ ADP + DATP | cytosol | 2.7.4.6 | WP_057894429.1 | -
Deoxyguanylate kinase (dGMP:ATP) | ATP + DGMP ⇌ ADP + DGDP | cytosol | 2.7.4.8 | WP_057893824.1 or WP_057894457.1 | -
Nucleoside-diphosphate kinase (ATP:dGDP) | ATP + DGDP ⇌ ADP + DGTP | cytosol | 2.7.4.6 | WP_057894429.1 | -
Nucleoside-diphosphate kinase (ATP:GDP) | ATP + GDP ⇌ ADP + GTP | cytosol | 2.7.4.6 | WP_057894429.1 | -
Nucleoside-diphosphate kinase (ATP:UDP) | ATP + UDP ⇌ ADP + UTP | cytosol | 2.7.4.6 | WP_057894429.1 | -
Ribonucleoside triphosphate reductase  UTP | Reduced thioredoxin + UTP → DUTP + H2O + Oxidized thioredoxin | cytosol | 1.17.4.2 | WP_057893902.1 or WP_083479205.1 | -
Nicotinate-nucleotide adenylyltransferase | ATP + H+ + Nicotinate D-ribonucleotide ⇌ Deamino-NAD+ + Diphosphate | cytosol | 2.7.7.18 | WP_057894139.1 | -
5'-nucleotidase (CMP) | CMP + H2O → Cytidine + Phosphate | cytosol | 3.1.3.91 | WP_057893609.1 | -
Cytidine deaminase | Cytidine + H+ + H2O → Ammonium + Uridine | cytosol | 3.5.4.5 | WP_057893719.1 | -
ATP:cytidine 5'-phosphotransferase | ATP + Cytidine → ADP + CMP + H+ | cytosol | 2.7.1.48 | WP_057893860.1 | -
Cytidine kinase (GTP) | Cytidine + GTP → CMP + GDP + H+ | cytosol | 2.7.1.48 | WP_057893860.1 | -
5'-nucleotidase (dAMP) | DAMP + H2O → Deoxyadenosine + Phosphate | cytosol | 3.1.3.89 | WP_057893609.1 | -
Deoxyadenosine deaminase | Deoxyadenosine + H+ + H2O → Deoxyinosine + Ammonium | cytosol | 3.5.4.4 | WP_057894296.1 | -
5'-nucleotidase (AMP) | AMP + H2O → Adenosine + Phosphate | cytosol | 3.1.3.5 | WP_057893609.1 | -
Adenosine deaminase | Adenosine + H+ + H2O → Inosine + Ammonium | cytosol | 3.5.4.4 | WP_057894296.1 | -
Adenosine kinase | Adenosine + ATP → ADP + AMP + H+ | cytosol | 2.7.1.74 | WP_057894970.1 | -
5'-nucleotidase (dGMP) | DGMP + H2O → Deoxyguanosine + Phosphate | cytosol | 3.1.3.89 | WP_057893609.1 | -
Nucleoside-triphosphatase (ITP) | H2O + ITP → H+ + IDP + Phosphate | cytosol | 3.6.1.5 | WP_057894137.1 | -
Nucleoside-triphosphatase (GTP) | GTP + H2O → GDP + H+ + Phosphate | cytosol | 3.6.5.6 | WP_057894137.1 | -
Ribonucleoside-diphosphate reductase (ADP) | ADP + Reduced thioredoxin → DADP + H2O + Oxidized thioredoxin | cytosol | 1.17.4.1 | WP_057895121.1 | -
Ribonucleoside-diphosphate reductase (GDP) | GDP + Reduced thioredoxin → DGDP + H2O + Oxidized thioredoxin | cytosol | 1.17.4.1 | WP_057895121.1 or (WP_057893683.1 and WP_057893684.1) | -
Ribonucleoside-diphosphate reductase (UDP) | Reduced thioredoxin + UDP → DUDP + H2O + Oxidized thioredoxin | cytosol | 1.17.4.1 | WP_057895121.1 | -
Ribonucleoside triphosphate reductase  ATP | ATP + Reduced thioredoxin → DATP + H2O + Oxidized thioredoxin | cytosol | 1.17.4.2 | WP_057893902.1 or WP_083479205.1 | -
Ribonucleoside triphosphate reductase  GTP | GTP + Reduced thioredoxin → DGTP + H2O + Oxidized thioredoxin | cytosol | 1.17.4.2 | WP_057893902.1 or WP_083479205.1 | -

Genes: WP_057894296.1, WP_057894807.1, WP_057894970.1, WP_057893750.1, WP_057895039.1, WP_057893719.1, WP_057893860.1, WP_057893625.1, WP_057893634.1, WP_057893824.1, WP_057894457.1, WP_057894895.1, WP_057893959.1, WP_057894297.1, WP_057894859.1, WP_057893988.1, WP_057894992.1, WP_057894429.1, WP_057894139.1, WP_057893609.1, WP_057894954.1, WP_057894137.1, WP_057895033.1, WP_057895054.1, WP_057894120.1, WP_057895114.1, WP_057895121.1, WP_057893683.1, WP_057893684.1, WP_057893902.1, WP_083479205.1, WP_057893637.1, WP_057893780.1, WP_057893672.1, WP_057893954.1, WP_057894089.1

Subsystem: Nucleotide Salvage Pathway